Organism: Nocardioides immobilis. Proteins placed by automatic annotation (unreviewed entries).

Sub-pathway: XMP from IMP
Step 1 of 1: IMP dehydrogenase (EC 1.1.1.205). Genes: guaB (D0Z08_03515, A0A417Y8X7)
  IMP + NAD(+) + H2O = XMP + NADH + H(+) [RHEA:11708]

Pathway: XMP biosynthesis via de novo pathway (purine metabolism) in Nocardioides immobilis.
